Vesicle trafficking > post-Golgi trafficking > vesicle tethering > RAB-GTPase activities > E-class RAB GTPase
Anthoceros agrestis, MapMan bin assignment (PLAZA 5.0)

Identifier: 22.3.4.1.5
Parent bin: Vesicle trafficking > post-Golgi trafficking > vesicle tethering > RAB-GTPase activities

Genes assigned to this bin (1):
- AagrBONN_evm.TU.Sc2ySwM_228.3479
